Gut microbiome atlas model msp_0264: Cysteine and methionine metabolism
Organism: Parabacteroides sp. SN4 (metagenomic species pangenome msp_0264)
26 reactions.
The model file names no subsystems; reactions are grouped by the subsystem or pathway that their identifiers have in BiGG, VMH, KEGG or MetaCyc, so a group may be only a fragment of its pathway.

reaction | equation | compartment | EC | gene rule | PMID
serine O-acetyltransferase | Acetyl-CoA + L-Serine -> CoA + O-Acetyl-L-serine | cytosol | 2.3.1.30 | - | -
O3-Acetyl-L-serine acetate-lyase (adding hydrogen sulfide) | H2S + O-Acetyl-L-serine -> Acetate + H+ + L-Cysteine | cytosol | 2.5.1.47, 2.5.1.65, 4.2.99.8 | - | -
O-Acetyl-L-homoserine succinate-lyase (adding cysteine) | L-Cysteine + O-Acetyl-L-homoserine <-> Acetate + Cystathionine | cytosol | 2.5.1.49, 4.2.99.9 | - | -
L-Cysteine L-homocysteine-lyase (deaminating) | H2O + L-Cysteine -> NH3 + Pyruvate + H2S | cytosol | 4.1.99.1, 4.4.1.1, 4.4.1.8 | - | -
L-Cystine Lysteine-lyase (deaminating) | H2O + L-Cystine <-> NH3 + Pyruvate + Thiocysteine | cytosol | 4.4.1.1, 4.4.1.8 | - | -
O-Acetyl-L-homoserine acetate-lyase (adding methanethiol) | H2S + O-Acetyl-L-homoserine -> Acetate + H+ + Homocysteine | cytosol | 2.5.1.49, 4.2.99.8, 4.2.99.10 | - | -
S-Adenosyl-L-homocysteine hydrolase | Adenosine + Homocysteine -> H2O + S-Adenosyl-homocysteine | cytosol | 3.3.1.1 | - | -
S-Adenosyl-L-homocysteine homocysteinylribohydrolase | H2O + S-Adenosyl-homocysteine <-> Adenine + S-Ribosylhomocysteine | cytosol | 3.2.2.9 | - | -
Methylthioadenosine methylthioribohydrolase | H2O + 5-Methylthioadenosine <-> Adenine + 5-Methylthio-D-ribose | cytosol | 3.2.2.16, 3.2.2.9 | - | -
5-Methyltetrahydrofolate:L-homocysteine S-methyltransferase | 5-Methyltetrahydrofolate + Homocysteine -> L-Methionine + Tetrahydrofolate | cytosol | 2.1.1.13, 2.1.1.14 | - | -
ATP:L-methione S-adenosyltransferase | H2O + ATP + L-Methionine <-> Phosphate + PPi + S-Adenosyl-L-methionine | cytosol | 2.5.1.6 | - | -
S-Adenosyl-L-methionine carboxy-lyase | S-Adenosyl-L-methionine + H+ -> CO2 + S-Adenosylmethioninamine | cytosol | 4.1.1.50 | - | -
S-Adenosyl-L-methionine:DNA (cytosine-5-)-methyltransferase | S-Adenosyl-L-methionine + DNA cytosine -> S-Adenosyl-homocysteine + H+ + DNA 5-methylcytosine | cytosol | 2.1.1.37 | - | -
2-keto-4-methylthiobutyrate transamination | L-Glutamate + 4-methylthio 2-oxobutyrate <-> 2-Oxoglutarate + L-Methionine | cytosol | 2.6.1.5, 2.6.1.57 | - | -
L-Cysteine:2-oxoglutarate aminotransferase | 2-Oxoglutarate + L-Cysteine <-> L-Glutamate + Mercaptopyruvate | cytosol | 2.6.1.3, 2.6.1.1 | - | -
L-Cysteate:2-oxoglutarate aminotransferase | 2-Oxoglutarate + L-Cysteate <-> L-Glutamate + 3-Sulfopyruvate | cytosol | 2.6.1.1 | - | -
3-Sulfino-L-alanine:2-oxoglutarate aminotransferase | L-Glutamate + 3-Sulfinopyruvate -> 2-Oxoglutarate + 3-Sulfinoalanine | cytosol | 2.6.1.1 | - | -
3-Sulfino-L-alanine 4-carboxy-lyase | H+ + 3-Sulfinoalanine <-> L-Alanine + Sulfur dioxide | cytosol | 4.1.1.12 | - | -
(R)-2-hydroxyacid:NAD+ oxidoreductase | NADH + H+ + 3-Sulfopyruvate -> NAD + (2R)-3-Sulfolactate | cytosol | 1.1.1.272 | - | -
O-Succinyl-L-homoserine succinate-lyase (adding cysteine) | H2S + O-Succinyl-L-homoserine -> Succinate + H+ + Homocysteine | cytosol | 2.5.1.48, 4.2.99.9, 2.5.1.- | - | -
L-Serine hydro-lyase (deaminating) | L-Serine <-> H2O + Dehydroalanine | cytosol | 4.3.1.17 | - | -
Acetyl-CoA:L-homoserine O-acetyltransferase | Acetyl-CoA + L-Homoserine -> CoA + O-Acetyl-L-homoserine | cytosol | 2.3.1.31 | - | -
O-Acetyl-L-homoserine acetate-lyase (adding methanethiol) | H2S2O3 + O-Acetyl-L-homoserine + trdrd -> Acetate + Sulfite + Homocysteine + trdox | cytosol | 2.5.1.49 | - | -
Succinyl-CoA:L-homoserine O-succinyltransferase | Succinyl-CoA + L-Homoserine -> CoA + O-Succinyl-L-homoserine | cytosol | 2.3.1.46 | - | -
O-Succinyl-L-homoserine succinate-lyase (adding cysteine) | H2O + O-Succinyl-L-homoserine -> NH3 + Succinate + H+ + 2-Oxobutyrate | cytosol | 2.5.1.48, 4.2.99.9 | - | -
L-methionine:oxidized-thioredoxin S-oxidoreductase | L-Methionine S-oxide + trdrd -> H2O + L-Methionine + trdox | cytosol | 1.8.4.13, 1.8.4.14 | - | -